EMBL GEMs Helicobacter cetorum MIT 99 5656: Alanine and Aspartate Metabolism
Organism: Helicobacter cetorum MIT 99 5656
6 reactions and 5 genes.
The model file names no subsystems; reactions are grouped by the subsystem or pathway that their identifiers have in BiGG, VMH, KEGG or MetaCyc, so a group may be only a fragment of its pathway.

1. Alanine racemase (ALAR), EC 5.1.1.1
   L-Alanine <-> D-Alanine  (cytosol)
   Genes: WP_014658945.1

2. D-Amino acid dehydrogenase (DAAD), EC 1.4.99.1
   D-Alanine + FAD + H2O -> FADH2 + Ammonium + Pyruvate  (cytosol)
   Genes: WP_014658943.1

3. L-asparaginase (ASNN), EC 3.5.1.38
   L-Asparagine + H2O -> L-Aspartate + Ammonium  (cytosol)
   Genes: WP_041594805.1

4. Asparagine synthetase (ASNS2), EC 6.3.1.1
   L-Aspartate + ATP + Ammonium -> AMP + L-Asparagine + H+ + Diphosphate  (cytosol)
   Genes: WP_041594805.1

5. L-aspartase (ASPT), EC 4.3.1.1
   L-Aspartate -> Fumarate + Ammonium  (cytosol)
   Genes: WP_014659830.1

6. Aspartate transaminase (ASPTA), EC 2.6.1.1
   2-Oxoglutarate + L-Aspartate <-> L-Glutamate + Oxaloacetate  (cytosol)
   Genes: WP_014659539.1